Pathway: Methane metabolism - Chimaeribacter arupi
KEGG pathway caru00680
Organism: Chimaeribacter arupi (Prokaryotes > Bacteria > Enterobacteria > Chimaeribacter)
Projected from a reference pathway through KEGG orthologs, so not all of it need apply to this organism.
Class: Metabolism > Energy metabolism

Serine biosynthesis, glycerate-3P => serine (module M00020, complete in this genome):
Step 1: 3-Phospho-D-glycerate => 3-Phosphonooxypyruvate. 3-Phospho-D-glycerate + NAD+ <=> 3-Phosphonooxypyruvate + NADH + H+ (R01513, EC 1.1.1.95). Catalysed by D-3-phosphoglycerate dehydrogenase / 2-oxoglutarate reductase: serA (P0E69_03750).
Step 2: 3-Phosphonooxypyruvate => O-Phospho-L-serine. O-Phospho-L-serine + 2-Oxoglutarate <=> 3-Phosphonooxypyruvate + L-Glutamate (R04173, EC 2.6.1.52). Catalysed by phosphoserine aminotransferase: serC (P0E69_13035).
Step 3: O-Phospho-L-serine => L-Serine. O-Phospho-L-serine + H2O <=> L-Serine + Orthophosphate (R00582, EC 3.1.3.3). Catalysed by phosphoserine phosphatase: serB (P0E69_17180).

Formaldehyde assimilation, serine pathway (module M00346, partly present):
Step 1: Glycine => L-Serine. 5,10-Methylenetetrahydrofolate + Glycine + H2O <=> Tetrahydrofolate + L-Serine (R00945, EC 2.1.2.1). Catalysed by glycine hydroxymethyltransferase: P0E69_04925.
Step 2: L-Serine => Hydroxypyruvate. Reaction R00588. No gene is listed for this step.
Step 3: Hydroxypyruvate => D-Glycerate. Reaction R01388. No gene is listed for this step.
Step 4: D-Glycerate => 2-Phospho-D-glycerate. D-Glycerate + ATP <=> 2-Phospho-D-glycerate + ADP (R08572, EC 2.7.1.165). Catalysed by glycerate 2-kinase: P0E69_20240.
Step 5: 2-Phospho-D-glycerate <=> Phosphoenolpyruvate. 2-Phospho-D-glycerate <=> Phosphoenolpyruvate + H2O (R00658, EC 4.2.1.11). Catalysed by enolase 1/2/3: eno (P0E69_16280).
Step 6: Phosphoenolpyruvate => Oxaloacetate. Orthophosphate + Oxaloacetate <=> H2O + Phosphoenolpyruvate + CO2 (R00345, EC 4.1.1.31). Catalysed by phosphoenolpyruvate carboxylase: ppc (P0E69_19290).
Step 7: Oxaloacetate => (S)-Malate. (S)-Malate + NAD+ <=> Oxaloacetate + NADH + H+ (R00342, EC 1.1.1.37). Catalysed by malate dehydrogenase: mdh (P0E69_02555).
Step 8: (S)-Malate => L-Malyl-CoA. Reaction R01256. No gene is listed for this step.
Step 9: L-Malyl-CoA => Glyoxylate. Reaction R00473. No gene is listed for this step.
Step 10: Glyoxylate => Glycine. Reaction R00588. No gene is listed for this step.

Formaldehyde assimilation, xylulose monophosphate pathway (module M00344, partly present):
Step 1: Formaldehyde => Glycerone. Reaction R01440. No gene is listed for this step.
Step 2: Glycerone => Glycerone phosphate. Reaction R01011. No gene is listed for this step.
Step 3: Glycerone phosphate <=> D-Fructose 1,6-bisphosphate. D-Fructose 1,6-bisphosphate <=> Glycerone phosphate + D-Glyceraldehyde 3-phosphate (R01068, EC 4.1.2.13). Catalysed by fructose-bisphosphate aldolase, class II: fbaA (P0E69_03720).
Step 4: D-Fructose 1,6-bisphosphate => D-Fructose 6-phosphate. D-Fructose 1,6-bisphosphate + H2O <=> D-Fructose 6-phosphate + Orthophosphate (R00762, EC 3.1.3.11). Catalysed by fructose-1,6-bisphosphatase II: glpX (P0E69_19370); fructose-1,6-bisphosphatase I: fbp (P0E69_02525).

Further reactions:
- Acetate <=> Acetyl phosphate. ATP + Acetate <=> ADP + Acetyl phosphate (R00315, EC 2.7.2.1). Catalysed by acetate kinase: ackA (P0E69_05975).
- Acetyl phosphate <=> Acetyl-CoA. Acetyl-CoA + Orthophosphate <=> CoA + Acetyl phosphate (R00230, EC 2.3.1.8). Catalysed by phosphate acetyltransferase: pta (P0E69_05970).
- Acetate <=> Acetyl-CoA. ATP + Acetate + CoA <=> AMP + Diphosphate + Acetyl-CoA (R00235, EC 6.2.1.1). Catalysed by acetyl-CoA synthetase: acs (P0E69_01650).
- (2R)-O-Phospho-3-sulfolactate => (2R)-3-Sulfolactate. (2R)-O-Phospho-3-sulfolactate + H2O <=> (2R)-3-Sulfolactate + Orthophosphate (R05789, EC 3.1.3.71). Catalysed by 2-phosphosulfolactate phosphatase: P0E69_22080.
- (2R)-3-Sulfolactate => 3-Sulfopyruvate. (2R)-3-Sulfolactate + NAD+ <=> 3-Sulfopyruvate + NADH + H+ (R07136, EC 1.1.1.37). Catalysed by malate dehydrogenase: mdh.
- D-Fructose 6-phosphate => D-Fructose 1,6-bisphosphate. ATP + D-Fructose 6-phosphate <=> ADP + D-Fructose 1,6-bisphosphate (R00756, EC 2.7.1.11). Catalysed by 6-phosphofructokinase 1: pfkA (P0E69_19405).
- L-Serine => 5,10-Methylenetetrahydromethanopterin. L-Serine + 5,6,7,8-Tetrahydromethanopterin <=> 5,10-Methylenetetrahydromethanopterin + Glycine + H2O (R09099, EC 2.1.2.1). Catalysed by glycine hydroxymethyltransferase: P0E69_04925.
- 2-Phospho-D-glycerate <=> 3-Phospho-D-glycerate (R01518, EC 5.4.2.11, 5.4.2.12). Catalysed by 2,3-bisphosphoglycerate-dependent phosphoglycerate mutase: gpmA (P0E69_14040); 2,3-bisphosphoglycerate-independent phosphoglycerate mutase: gpmM (P0E69_19455); 2,3-bisphosphoglycerate-dependent phosphoglycerate mutase: gpmB (P0E69_17130).
- Formate => CO2. Formate + NAD+ <=> H+ + CO2 + NADH (R00519, EC 1.17.1.9). Catalysed by formate dehydrogenase major subunit: fdhF (P0E69_10210).
- Pyruvate => Phosphoenolpyruvate. ATP + Pyruvate + H2O <=> AMP + Phosphoenolpyruvate + Orthophosphate (R00199, EC 2.7.9.2). Catalysed by pyruvate, water dikinase: ppsA (P0E69_11615).
- Methylamine => Formaldehyde. Methylamine + H2O + 2 Amicyanin <=> Formaldehyde + Ammonia + 2 Reduced amicyanin + 2 H+ (R00606, EC 1.4.9.1). Catalysed by methylamine dehydrogenase light chain: P0E69_20625.
- S-(Hydroxymethyl)glutathione => S-Formylglutathione. S-(Hydroxymethyl)glutathione + NAD+ <=> S-Formylglutathione + NADH + H+ (R06983, EC 1.1.1.284). Catalysed by S-(hydroxymethyl)glutathione dehydrogenase / alcohol dehydrogenase: P0E69_13280.
- S-Formylglutathione => Formate. S-Formylglutathione + H2O <=> Formate + Glutathione (R00527, EC 3.1.2.12). Catalysed by S-formylglutathione hydrolase: fghA (P0E69_13285).

Modules complete in this genome:
- Serine biosynthesis, glycerate-3P => serine (M00020)
